AMP biosynthesis via de novo pathway in Marinobacter daqiaonensis

Class: Purine metabolism. Proteins placed by automatic annotation (unreviewed entries).

Sub-pathway: AMP from IMP
Step 1 of 2: adenylosuccinate synthase (EC 6.3.4.4). Genes: purA (SAMN05216203_1127, A0A1I6HD80)
  IMP + L-aspartate + GTP = N(6)-(1,2-dicarboxyethyl)-AMP + GDP + phosphate + 2 H(+) [RHEA:15753]
Step 2 of 2: adenylosuccinate lyase (EC 4.3.2.2). Genes: SAMN05216203_0769 (A0A1I6H263)
  (2S)-2-[5-amino-1-(5-phospho-beta-D-ribosyl)imidazole-4-carboxamido]succinate = 5-amino-1-(5-phospho-beta-D-ribosyl)imidazole-4-carboxamide + fumarate [RHEA:23920]
  N(6)-(1,2-dicarboxyethyl)-AMP = fumarate + AMP [RHEA:16853]
